Regulon: 29279.t000001 targets
Species: Ricinus communis
Database: PlantRegMap
Method: promoter scan with the factor's binding motif, no further support

Genes with the motif in their promoter (102):
30009.t000001, 30192.t000010, 51228.t000002, 29742.t000037, 35422.t000002, 35956.t000001, 27568.t000011, 30169.t000197, 30065.t000032, 28093.t000007, 30094.t000002, 30131.t000234, 52526.t000003, 29983.t000021, 29601.t000019, 28756.t000004, 30063.t000007, 30094.t000003, 30226.t000044, 29822.t000186, 29989.t000027, 29654.t000010, 28629.t000022, 30204.t000101, 30170.t000385,
28629.t000023, 46574.t000004, 28506.t000004, 29736.t000043, 29822.t000093, 52526.t000004, 29726.t000091, 29526.t000001, 29724.t000014, 37187.t000001, 30068.t000150, 28470.t000008, 28543.t000014, 30076.t000064, 30170.t000101, 30169.t000315, 30209.t000003, 29844.t000120, 36487.t000001, 30183.t000002, 30078.t000082, 29986.t000048, 29728.t000021, 28193.t000002, 29745.t000023,
42929.t000001, 56417.t000001, 28327.t000001, 29996.t000007, 30169.t000201, 53604.t000002, 29791.t000010, 28619.t000003, 46574.t000003, 29751.t000118, 29801.t000181, 30140.t000003, 29864.t000031, 29700.t000017, 37319.t000001, 30170.t000407, 29222.t000001, 30076.t000116, 30094.t000010, 29799.t000027, 42076.t000008, 30169.t000209, 29598.t000013, 29690.t000004, 29729.t000111,
29763.t000008, 29615.t000017, 30204.t000014, 29600.t000015, 30174.t000456, 29822.t000046, 29759.t000006, 29888.t000015, 29709.t000027, 29889.t000048, 46608.t000002, 28747.t000001, 29790.t000030, 30147.t000446, 29709.t000026, 29315.t000001, 30713.t000001, 28565.t000017, 32615.t000001, 39803.t000001, 29654.t000011, 29687.t000022, 29814.t000015, 29482.t000009, 33947.t000001,
29854.t000045, 39983.t000001
